Organism: Mus musculus (translated from human by orthology)

Regulation collected from pathway and interaction resources:
Tp63 (Tumor protein 63) induces transcription of [this gene product] [HTRI, HTRIdb, DoRothEA confidence D; PMID 17521434]
Binding partners, no direction known: Mccc2 [HINT, IntAct; PMID 17360195, 27499296, 33961781]

Target: Mccc1
Identifier: Q99MR8
Protein name: Methylcrotonoyl-CoA carboxylase subunit alpha, mitochondrial